Pyridoxal phosphate biosynthesis in Poriferisphaera corsica KS4

Genome GCF_007747445.1 (Planctomycetota); 5 of 8 orthologous groups present.

- PdxB, 4-phosphoerythronate dehydrogenase (COG1052; EC 1.1.1.290): KS4_RS08845 (WP_145077144.1, 332 aa)
- dxs, Deoxyxylulose-5-phosphate synthase (COG1154; EC 2.2.1.7): KS4_RS03345 (WP_200761523.1, 671 aa)
- pdxA, 4-hydroxy-L-threonine phosphate dehydrogenase PdxA (COG1995; EC 1.1.1.262): KS4_RS06885 (WP_145076420.1, 356 aa)
- pdxJ, Pyridoxine 5'-phosphate synthase PdxJ (COG0854; EC 2.6.99.2): KS4_RS03740 (WP_145074823.1, 249 aa)
- pdxH, Pyridoxine/pyridoxamine 5'-phosphate oxidase (COG0259; EC 1.4.3.5): KS4_RS01970 (WP_315851387.1, 215 aa)
Not found in this genome: pdxK (COG2240), SNZ1 (COG0214), SNZ2 (COG0311)
